Adam2
Organism: Mus musculus (translated from human by orthology)
Identifier: Q60718
Protein name: Disintegrin and metalloproteinase domain-containing protein 2

Regulation collected from pathway and interaction resources:
Cd9 (CD9 antigen) acts on Adam2 [Cellinker, HPRD, Ramilowski2015, SPIKE; PMID 10518536, 16189514]
Itga6 (Integrin alpha-6) acts on Adam2 [HPMR; PMID 9889149]
Itgb1 (Integrin beta-1) acts on Adam2 [HPMR; PMID 9889149]
Ctnnb1 (Catenin beta-1) represses transcription of Adam2 [TFactS; PMID 15979100]
Binding partners, no direction known: Clgn [HPRD, SPIKE; PMID 11784061, 16189514]